L-homocysteine biosynthesis in Phytophthora fragariae

Class: Amino-acid biosynthesis. Proteins placed by automatic annotation (unreviewed entries).

Sub-pathway: L-homocysteine from S-adenosyl-L-homocysteine
Step 1 of 1: adenosylhomocysteinase (EC 3.13.2.1). Genes: PF005_g15747 (A0A6A3T3B9)
  S-adenosyl-L-homocysteine + H2O = L-homocysteine + adenosine [RHEA:21708]
